Pathway: IgSF CAM signaling - Alligator mississippiensis (American alligator)
KEGG pathway amj04517
Organism: Alligator mississippiensis (American alligator) (Eukaryotes > Animals > Reptiles > Crocodylia)
Projected from a reference pathway through KEGG orthologs, so not all of it need apply to this organism.

Interactions and regulation (reference wiring, genes placed by orthology)
  Key: -> activation, -| inhibition, => induced expression, =| repressed expression, --- binding, -+- dissociation, ..> indirect effect, -/- lost interaction, ... state change.
  NRCAM --- NRCAM
  NRCAM -> the complex of NRP2 + PLXNA1 group (PLXNA1, PLXNA4, PLXNA2, PLXNA3); ANK2/ANK3; EZR; KCNQ2/KCNQ3
  ANK2/ANK3 --- SPTBN5 group (SPTBN5, SPTBN1, SPTBN4, SPTAN1, SPTBN2)
  EZR --- ACTG1 group (ACTG1, ACTB, ACTBL2, 102561800 [ACTB_G1], 102568338 [ACTB_G1])
  F11R --- F11R
  F11R -> AFDN; RAPGEF6/RAPGEF2; the complex of PARD3 + PARD6A/PARD6B/PARD6G + PRKCI; TJP1/TJP2
  RAPGEF6/RAPGEF2 -> RAP1A/RAP1B
  AFDN -> RAP1A/RAP1B
  NFASC --- NRCAM
  CNTN1/CNTN2 --- NRCAM
  GLDN --- NRCAM
  NTN3/NTN1/102571870 [NTN1] --- DCC
  DCC -> PTK2; PAK1; PLCG1/PLCG2/102574067 [PLCG1]
  PTK2 -> FYN/SRC
  FYN/SRC -> RHOA/102560127 [RHOA]
  PLCG1/PLCG2/102574067 [PLCG1] -> D-myo-Inositol 1,4,5-trisphosphate
  PAK1 -> CDC42; RAC1
  NTN3/NTN1/102571870 [NTN1] --- the complex of UNC5C group (UNC5C, UNC5A, UNC5D, UNC5B, 109283736 [UNC5]) + DCC
  the complex of UNC5C group + DCC -> PTPN11/102562607 [PTPN11]
  SRC -> the complex of UNC5C group + DCC (phosphorylation)
  PTK2 -> the complex of UNC5C group + DCC (phosphorylation)
  ITGA5/ITGB3 --- F11R
  ITGAL/ITGB2 --- F11R
  JAM2/JAM3 --- JAM2
  JAM2 -> the complex of PARD3 + PARD6A/PARD6B/PARD6G + PRKCI; TJP1/TJP2
  ITGA4/ITGB1 --- JAM2
  JAM2/JAM3 --- JAM3
  JAM3 -> the complex of PARD3 + PARD6A/PARD6B/PARD6G + PRKCI; TJP1/TJP2
  CXADR --- JAM3
  ITGAM/ITGB2 --- JAM3
  L1CAM --- L1CAM
  L1CAM -> KDR; FGFR1; the complex of NRP1 + PLXNA1 group; ANK2/ANK3; EZR; MAP2
  MAP2 --- TUBA4A group (TUBA4A, TUBAL3, TUBB1, TUBB4A, TUBB6, TUBB, TUBB2B, TUBB3, 102565488 [TUBA], 102573476 [TUBA], 106738009 [TUBA], 102575024 [TUBB])
  CNTN1/CNTN2 --- L1CAM
  GLDN --- NFASC
  NFASC -> ANK2/ANK3; EZR; SCN8A
  SLIT1/SLIT2 --- ROBO1/ROBO2
  ROBO1/ROBO2 -> SRGAP2/SRGAP3/SRGAP1; ABL1
  ROBO1/ROBO2 -| AKT3/AKT1/AKT2
  ABL1 -| CTNNB1 (phosphorylation)
  CTNNB1 --- CDH2
  SRGAP2/SRGAP3/SRGAP1 -| CDC42; RHOA/102560127 [RHOA]
  AKT3/AKT1/AKT2 -| GSK3B (phosphorylation)
  GSK3B -| CTNNB1 (phosphorylation)
  ROBO3 -> ROBO1/ROBO2
  ITGB2 --- JAM3
  ITGA5/ITGB3 --- JAM3
  IGSF5 --- IGSF5
  IGSF5 -> MAGI1
  JAML/JAM3 --- CXADR
  CXADR -> TJP1; MPDZ; MAGI1; RAPGEF6
  MAGI1 -> RAP1A/RAP1B
  RAPGEF6 -> RAP1A/RAP1B
  CXADR --- CXADR
  NRCAM --- NFASC
  the complex of CNTNAP1 + CNTN1 --- NFASC
  SLIT2 --- ROBO2
  ROBO2 -> SRGAP2/SRGAP3/SRGAP1
  SRGAP2/SRGAP3/SRGAP1 -| the complex of MYH10 group (MYH10, MYH9, MYH11, 102574445 [MYH9s]) + MYL12A group (MYL12A, MYL9, MYL6, MYL6B, 102560494 [MYL12])
  the complex of WASL + PAK6 group (PAK6, PAK1, PAK2, PAK3, PAK5, 106738920 [PAK4]) -> ACTG1 group
  ESAM --- ESAM
  ESAM -> MAGI1
  CLMP --- CLMP
  CLMP -> TJP1
  JAML --- JAML
  CXADR --- JAML
  CNTN1 --- CNTN1
  CNTN1 -> EPB41L1/EPB41L2/EPB41L3; FYN
  EPB41L1/EPB41L2/EPB41L3 --- SPTAN1/SPTBN2
  NFASC --- CNTN1
  L1CAM --- CNTN1
  NRCAM --- CNTN1
  PTPRZ1 --- CNTN1
  CNTN2 --- CNTN2
  CNTN2 -> EPB41L1/EPB41L2/EPB41L3; KCNA1 group (KCNA1, KCNA2, KCNA4, KCNA6); LYN
  CNTNAP1 -> CNTN1
  SLIT2 --- the complex of ROBO1 + ROBO4
  the complex of ROBO1 + ROBO4 -> UNC5C group; CDC42; PXN; GIT1
  UNC5C group -| KDR
  GIT1 -| ARF6
  ARF6 -> RAC1
  PXN -| ARF6
  CDC42 -> BAIAP2/102575023 [BAIAP2]
  BAIAP2/102575023 [BAIAP2] -> ACTG1 group (indirect effect)
  SLIT3 --- the complex of ROBO1 + ROBO4
  ITGA4/ITGB1 --- JAML
  PTPRD group (PTPRD, PTPRF, PTPRS, 106737097 [PTPRF]) --- PTPRD group
  PTPRD group -> PPFIA4 group (PPFIA4, PPFIA3, PPFIA1, PPFIA2); the complex of CASKIN1/CASKIN2 + CASK; TRIO
  PPFIA4 group -> ERC1; RIMS1; GIT1; GRIP2/GRIP1
  TRIO -> RHOA/102560127 [RHOA]; RAC1
  LRFN5/LRFN4 --- PTPRD group
  LRRC4B --- PTPRD group
  LRRC4C --- PTPRF/106737097 [PTPRF]
  NCAM2/NCAM1 --- CNTN2
  L1CAM --- CNTN2
  NRCAM --- CNTN2
  APP --- CNTN2
  PTPRZ1 --- CNTN2
  CNTNAP2 -> CNTN2
  NPHS1 --- NPHS1; KIRREL3/KIRREL1/106739592 [KIRREL]
  KIRREL3/KIRREL1/106739592 [KIRREL] -> CD2AP; TJP1; NCK2; the complex of PARD3 + PARD6A/PARD6B/PARD6G + PRKCI; CASK
  NCK2 -> WASL (indirect effect)
  WASL -> ARPC5L group (ARPC5L, ARPC5, ARPC3, ARPC1B, ARPC1A, ACTR3B, ACTR3, ACTR2, ARPC2) (indirect effect)
  ARPC5L group -> ACTG1 group
  TJP1 -> MAGI1/MAGI2 (indirect effect)
  MAGI1/MAGI2 -> ACTG1 group
  CD2AP -> NPHS2 (indirect effect)
  NPHS2 -> TRPC6; ACTG1 group
  NPHS1 -> CD2AP; TJP1; NCK2; the complex of PARD3 + PARD6A/PARD6B/PARD6G + PRKCI
  KIRREL3/KIRREL1/106739592 [KIRREL] --- NPHS1; KIRREL3/KIRREL1/106739592 [KIRREL]
  NTRK3 --- PTPRS
  PTPRS -> CTNNB1 (dephosphorylation)
  CTNNB1 --- CDH1/102576711 [CDH1]
  SLITRK1 group (SLITRK1, SLITRK4, SLITRK5, SLITRK6, SLITRK2) --- PTPRS
  IL1RAPL2/IL1RAPL1 --- PTPRD
  PTPRD -> MTSS1/MTSS2
  IL1RAP --- PTPRD
  NLGN2 group (NLGN2, NLGN4X, NLGN3, NLGN1) --- PTPRD
  MPZ --- MPZ
  MPZ -> PMP2; PMP22; MBP
  ITGAM/ITGB2 --- ICAM2
  ICAM2 -> MSN/RDX/EZR; ACTN4/ACTN1
  ACTN4/ACTN1 --- ACTG1 group
  MSN/RDX/EZR --- ACTG1 group
  ITGAL/ITGB2 --- ICAM2
  RHOA/RAC1/102560127 [RHOA] -> PTK2; BCAR1; PXN; MYLK group (MYLK, MYLK3, MYLK4, 102557905 [MYLK]) (indirect effect)
  RHOA/RAC1/102560127 [RHOA] -> MSN/RDX/EZR; ACTN4/ACTN1
  PRKCA/PRKCB/PRKCG -> MAPK14 group (MAPK14, MAPK11, MAPK12, MAPK13); MAPK10/MAPK8/MAPK9; MAPK1/106737342 [ERK]/109282845 [ERK] (indirect effect)
  SLITRK1/SLITRK3/SLITRK2 --- PTPRD
  NECTIN3 group (NECTIN3, NECTIN1, NECTIN4, 102563692 [NECTIN3]) --- NECTIN1
  NECTIN1 -> AFDN
  AFDN -> LMO7; SSX2IP/102573641 [SSX2IP]; ACTN4/ACTN1; SORBS1; VCL; CDC42
  SSX2IP/102573641 [SSX2IP] -> ACTG1 group
  LMO7 -> ACTG1 group
  ACTN4/ACTN1 -> ACTG1 group
  CDC42 -> IQGAP1 (indirect effect)
  RAP1A/RAP1B -> IQGAP1 (indirect effect)
  SORBS1 -> ACTG1 group
  VCL -> ACTG1 group
  CD96 --- NECTIN1
  NECTIN3/NECTIN2/102563692 [NECTIN3] --- NECTIN2
  NECTIN2 -> AFDN
  TIGIT --- NECTIN2
  GD1b/D-Galactosyl-N-acetyl-D-galactosaminyl-(N-acetylneuraminyl)-D-galactosyl-D-glucosylceramide/N-Acetylneuraminyl-D-galactosyl-N-acetyl-D-galactosaminyl-(N-acetylneuraminyl)-D-galactosyl-D-glucosylceramide --- MAG
  MAG -> TUBA4A group; DYNLL2/DYNLL1
  FBXL12 --- ICAM2
  SLAMF1 --- SLAMF1
  SLAMF1 -> SH2D1A; SH2D1B; PTPN6/PTPN11/102562607 [PTPN11]; INPP5D; CSK
  SH2D1A -> FYN/LCK
  FYN/LCK -> PRKCQ; INPP5D (phosphorylation)
  INPP5D -> DOK1/DOK2 (indirect effect)
  DOK1/DOK2 -> RASA1 (indirect effect)
  SH2D1B -> FYN
  FYN -> PLCG1/PLCG2/102574067 [PLCG1] (phosphorylation)
  PLCG1/PLCG2/102574067 [PLCG1] -> Calcium cation (indirect effect)
  PLCG1/PLCG2/102574067 [PLCG1] -> MAPK1/106737342 [ERK]/109282845 [ERK] (indirect effect)
  CD244 group (CD244, 102570284 [CD244], 106739870 [CD244], 106740204 [CD244], 109284405 [CD244]) --- CD48
  CD48 -> SH2D1A; SH2D1B; PTPN6/PTPN11/102562607 [PTPN11]; INPP5D; CSK
  CD226 --- NECTIN2
  NECTIN1 group (NECTIN3, NECTIN1, NECTIN2, NECTIN4, 102563692 [NECTIN3]) --- NECTIN3/102563692 [NECTIN3]
  NECTIN3/102563692 [NECTIN3] -> AFDN
  TIGIT --- NECTIN3/102563692 [NECTIN3]
  NECTIN1/NECTIN4 --- NECTIN4
  NECTIN4 -> AFDN
  CADM4 group (CADM4, CADM1, CADM2, CADM3, NECTIN1) --- CADM3
  CADM3 -> CASK; MPP7/MPP3/PALS2; EPB41L1/EPB41L2/EPB41L3
  MPP7/MPP3/PALS2 -> ACTG1 group (indirect effect)
  CASK -> ACTG1 group (indirect effect)
  EPB41L1/EPB41L2/EPB41L3 -> ACTG1 group (indirect effect)
  CADM1 group (CADM1, CADM2, NECTIN3, CADM3, 102563692 [NECTIN3]) --- CADM1
  CADM1 -> CASK; MPP7/MPP3/PALS2; EPB41L1/EPB41L2/EPB41L3
  CD2 --- CD48
  CD48 --- CD244 group
  CD244 group -> SH2D1A; SH2D1B; PTPN6/PTPN11/102562607 [PTPN11]; INPP5D; CSK
  SLAMF9/106737458 [CD84]/106740139 [CD84] --- SLAMF9/106737458 [CD84]/106740139 [CD84]
  SLAMF9/106737458 [CD84]/106740139 [CD84] -> SH2D1A; SH2D1B; PTPN6/PTPN11/102562607 [PTPN11]; INPP5D; CSK
  CRTAM --- CADM1
  NECTIN2 --- CD226
  CD226 -> the complex of ITGAL/ITGB2 + FYN; GRB2
  GRB2 -> LCP2
  GRB2 -> PIK3R2 group (PIK3R2, PIK3R1, PIK3R3, PIK3CD, PIK3CB, PIK3CA) (indirect effect)
  PIK3R2 group -> AKT3/AKT1/AKT2 (indirect effect)
  AKT3/AKT1/AKT2 -| FOXO1 (phosphorylation)
  LCP2 -> VAV1/VAV2/VAV3 (indirect effect)
  VAV1/VAV2/VAV3 -> PLCG1/PLCG2/102574067 [PLCG1] (indirect effect)
  CD80 --- CD28
  CD28 -> PIK3R2 group; GRB2
  PIK3R2 group -> PDPK1 (indirect effect)
  PDPK1 -> AKT3/AKT1/AKT2 (indirect effect)
  CD86 --- CD28
  NECTIN3/NECTIN2/102563692 [NECTIN3] --- TIGIT
  TIGIT -> GRB2
  GRB2 -> INPP5D
  INPP5D -| MAP2K1/MAP2K2; PIK3R2 group; TRAF6 (indirect effect)
  NECTIN1 --- CD96
  CD96 -> GRB2

Genes
  102557905: myosin-light-chain kinase [K00907; EC 2.7.11.18]
  MYLK (102561520): myosin light chain kinase [K00907; EC 2.7.11.18]
  MYLK3 (102568638): myosin light chain kinase 3 [K00907; EC 2.7.11.18]
  MYLK4 (102574082): myosin light chain kinase family member 4 [K00907; EC 2.7.11.18]
  PIK3CD (102564312): phosphatidylinositol-4,5-bisphosphate 3-kinase catalytic subunit delta [K00922; EC 2.7.1.153]
  PIK3CB (102571877): phosphatidylinositol-4,5-bisphosphate 3-kinase catalytic subunit beta [K00922; EC 2.7.1.153]
  PIK3CA (106737094): phosphatidylinositol-4,5-bisphosphate 3-kinase catalytic subunit alpha [K00922; EC 2.7.1.153]
  PLCG1 (102563626): phospholipase C gamma 1 [K01116; EC 3.1.4.11]
  102574067: 1-phosphatidylinositol 4,5-bisphosphate phosphodiesterase gamma-1 [K01116; EC 3.1.4.11]
  CTNNB1 (102573542): catenin beta 1 [K02105]
  PIK3R2 (102567863): phosphoinositide-3-kinase regulatory subunit 2 [K02649]
  PIK3R1 (102570922): phosphoinositide-3-kinase regulatory subunit 1 [K02649]
  PIK3R3 (106737141): phosphoinositide-3-kinase regulatory subunit 3 [K02649]
  PRKCA (102572836): protein kinase C alpha [K02677; EC 2.7.11.13]
  GSK3B (106737044): glycogen synthase kinase 3 beta [K03083; EC 2.7.11.26]
  INPP5D (102572303): inositol polyphosphate-5-phosphatase D [K03084; EC 3.1.3.86]
  TRAF6 (102572036): TNF receptor associated factor 6 [K03175; EC 2.3.2.27]
  FGA (102561886): fibrinogen alpha chain [K03903]
  FGB (102566445): fibrinogen beta chain [K03904]
  FGG (102576531): fibrinogen gamma chain [K03905]
  PARD3 (102573113): par-3 family cell polarity regulator [K04237]
  RASA1 (102577063): RAS p21 protein activator 1 [K04352]
  RAP1A (102571106): RAP1A, member of RAS oncogene family [K04353]
  FGFR1 (102574117): fibroblast growth factor receptor 1 [K04362; EC 2.7.10.1]
  GRB2 (102564907): growth factor receptor bound protein 2 [K04364]
  MAP2K1 (102563228): mitogen-activated protein kinase kinase 1 [K04368; EC 2.7.12.2]
  MAP2K2 (106736997): mitogen-activated protein kinase kinase 2 [K04369; EC 2.7.12.2]
  MAPK1 (102561718): mitogen-activated protein kinase 1 [K04371; EC 2.7.11.24]
  106737342: mitogen-activated protein kinase 3 [K04371; EC 2.7.11.24]
  109282845: mitogen-activated protein kinase 3-like [K04371; EC 2.7.11.24]
  RAC1 (102576455): ras-related C3 botulinum toxin substrate 1 (rho family, small GTP binding protein Rac1) [K04392]
  CDC42 (102558748): cell division cycle 42 [K04393]
  PAK1 (102576325): p21 (RAC1) activated kinase 1 [K04409; EC 2.7.11.1]
  PAK2 (102571099): p21 (RAC1) activated kinase 2 [K04410; EC 2.7.11.1]
  MAPK10 (102566087): mitogen-activated protein kinase 10 [K04440; EC 2.7.11.24]
  MAPK8 (102570366): mitogen-activated protein kinase 8 [K04440; EC 2.7.11.24]
  MAPK9 (102570628): mitogen-activated protein kinase 9 [K04440; EC 2.7.11.24]
  MAPK14 (102565670): mitogen-activated protein kinase 14 [K04441; EC 2.7.11.24]
  MAPK11 (102571177): mitogen-activated protein kinase 11 [K04441; EC 2.7.11.24]
  MAPK12 (102571419): mitogen-activated protein kinase 12 [K04441; EC 2.7.11.24]
  MAPK13 (106736779): mitogen-activated protein kinase 13 [K04441; EC 2.7.11.24]
  AKT3 (102558879): AKT serine/threonine kinase 3 [K04456; EC 2.7.11.1]
  AKT1 (102564996): AKT serine/threonine kinase 1 [K04456; EC 2.7.11.1]
  AKT2 (102574794): RAC-beta serine/threonine-protein kinase [K04456; EC 2.7.11.1]
  102560127: transforming protein RhoA-like [K04513]
  RHOA (102563558): ras homolog family member A [K04513]
  APP (102571861): amyloid beta precursor protein [K04520]
  IL1RAP (102567774): interleukin 1 receptor accessory protein [K04723]
  SCN8A (102575158): voltage-gated sodium channel type VIII alpha [K04840]
  KCNA1 (102569116): potassium voltage-gated channel Shaker-related subfamily A member 1 [K04874]
  KCNA2 (102569863): potassium voltage-gated channel Shaker-related subfamily A member 2 [K04875]
  KCNA4 (102566618): potassium voltage-gated channel Shaker-related subfamily A member 4 [K04877]
  KCNA6 (102570047): potassium voltage-gated channel subfamily A member 6 [K04879]
  KCNQ2 (102562294): potassium voltage-gated channel KQT-like subfamily member 2 [K04927]
  KCNQ3 (102571752): potassium voltage-gated channel KQT-like subfamily member 3 [K04928]
  TRPC6 (106737140): transient receptor potential cation channel subfamily C member 6 [K04969]
  KDR (102567818): kinase insert domain receptor [K05098; EC 2.7.10.1]
  NTRK3 (102576983): neurotrophic tyrosine kinase, receptor type 3 [K05101; EC 2.7.10.1]
  IL1RAPL2 (102568377): interleukin 1 receptor accessory protein like 2 [K05170]
  IL1RAPL1 (106737134): interleukin 1 receptor accessory protein like 1 [K05170]
  CD80 (102566599): T-lymphocyte activation antigen CD80 [K05412]
  CD86 (102564301): CD86 molecule [K05413]
  BAIAP2 (102565915): BAI1 associated protein 2 [K05627]
  102575023: brain-specific angiogenesis inhibitor 1-associated protein 2 [K05627]
  MAGI2 (102567765): atrophin-1 interacting protein 1 [K05629]
  MAGI1 (102563564): atrophin-1 interacting protein 3 (BAI1-associated protein 1) [K05631]
  102576711: B-cadherin-like [K05689]
  CDH1 (106737158): cadherin 1 [K05689]
  102561800: actin, cytoplasmic type 5 [K05692]
  ACTG1 (102565683): actin, cytoplasmic 2 [K05692]
  102568338: actin, cytoplasmic type 5 [K05692]
  ACTB (102568693): actin beta [K05692]
  ACTBL2 (102571385): actin, beta like 2 [K05692]
  PTPRF (102559532): receptor-type tyrosine-protein phosphatase F [K05695; EC 3.1.3.48]
  106737097: receptor-type tyrosine-protein phosphatase F [K05695; EC 3.1.3.48]
  PTPN6 (106737112): protein tyrosine phosphatase, non-receptor type 6 [K05697; EC 3.1.3.48]
  ACTN4 (102573872): actinin alpha 4 [K05699]
  ACTN1 (106736747): actinin alpha 1 [K05699]
  VCL (102569963): vinculin [K05700]
  TJP1 (102571498): tight junction protein 1 [K05701]
  AFDN (102575036): afadin, adherens junction formation factor [K05702]
  FYN (102574913): FYN proto-oncogene, Src family tyrosine kinase [K05703; EC 2.7.10.2]
  SRC (102567804): SRC proto-oncogene, non-receptor tyrosine kinase [K05704; EC 2.7.10.2]
  ITGAL (102574904): integrin subunit alpha L [K05718]
  ITGB1 (102575802): integrin subunit beta 1 [K05719]
  PTK2 (106736955): protein tyrosine kinase 2 [K05725; EC 2.7.10.2]
  BCAR1 (102565268): BCAR1, Cas family scaffolding protein [K05726]
  CSK (102566479): c-src tyrosine kinase [K05728; EC 2.7.10.4]
  VAV1 (102562790): vav guanine nucleotide exchange factor 1 [K05730]
  VAV2 (102565264): vav guanine nucleotide exchange factor 2 [K05730]
  VAV3 (102570444): vav guanine nucleotide exchange factor 3 [K05730]
  PAK3 (102571123): p21 (RAC1) activated kinase 3 [K05733; EC 2.7.11.1]
  106738920: p21-activated kinase 4 [K05734; EC 2.7.11.1]
  PAK6 (102571681): p21 (RAC1) activated kinase 6 [K05735; EC 2.7.11.1]
  PAK5 (102558433): p21 (RAC1) activated kinase 5 [K05736; EC 2.7.11.1]
  GIT1 (102566631): GIT ArfGAP 1 [K05737]
  ARPC5L (102569952): actin related protein 2/3 complex subunit 5 like [K05754]
  ARPC5 (102576591): actin related protein 2/3 complex subunit 5 [K05754]
  ARPC3 (102563136): actin related protein 2/3 complex subunit 3 [K05756]
  ARPC1B (102559732): actin related protein 2/3 complex subunit 1B [K05757]
  ARPC1A (102571140): actin related protein 2/3 complex subunit 1A [K05757]
  ARPC2 (102574658): actin related protein 2/3 complex subunit 2 [K05758]
  PXN (102559351): paxillin [K05760]
  RDX (106736891): radixin [K05762]
  MSN (102575553): moesin [K05763]
  LYN (102566940): LYN proto-oncogene, Src family tyrosine kinase [K05854; EC 2.7.10.2]
  LCK (102562977): lymphocyte cell-specific protein tyrosine kinase [K05856; EC 2.7.10.2]
  PLCG2 (106736910): phospholipase C gamma 2 [K05859; EC 3.1.4.11]
  PRKCI (102564059): protein kinase C iota [K06069; EC 2.7.11.13]
  NECTIN1 (102576345): nectin cell adhesion molecule 1 [K06081]
  LMO7 (102576942): LIM domain 7 [K06084]
  SSX2IP (102559517): SSX family member 2 interacting protein [K06085]
  102573641: synovial sarcoma, X breakpoint 2 interacting protein [K06085]
  SORBS1 (102573792): sorbin and SH3 domain containing 1 [K06086]
  F11R (102571629): junctional adhesion molecule A [K06089]
  PARD6A (102562282): par-6 family cell polarity regulator alpha [K06093]
  PARD6B (102563900): par-6 family cell polarity regulator beta [K06093]
  PARD6G (102564224): par-6 family cell polarity regulator gamma [K06093]
  MPDZ (106736912): multiple PDZ domain protein [K06095]
  TJP2 (102558026): tight junction protein 2 [K06098]
  CASK (102564048): calcium/calmodulin dependent serine protein kinase [K06103; EC 2.7.11.1]
  SPTAN1 (102566465): spectrin alpha, non-erythrocytic 1 [K06114]
  SPTBN5 (102568479): spectrin beta, non-erythrocytic 5 [K06115]
  SPTBN1 (102568650): spectrin beta, non-erythrocytic 1 [K06115]
  SPTBN4 (106739146): spectrin beta chain, non-erythrocytic 4-like [K06115]
  PDPK1 (102575851): 3-phosphoinositide dependent protein kinase 1 [K06276; EC 2.7.11.1]
  CD2 (106738113): CD2 molecule [K06449]
  ITGAM (102569053): integrin subunit alpha M [K06461]
  ITGB2 (102563942): integrin subunit beta 2 [K06464]
  CD28 (102568525): CD28 molecule [K06470]
  CD48 (102562414): CD48 molecule [K06479]
  ITGA4 (102564142): integrin subunit alpha 4 [K06483]
  ITGA5 (102563393): integrin subunit alpha 5 [K06484]
  NCAM2 (102572165): neural cell adhesion molecule 2 [K06491]
  NCAM1 (106737035): neural cell adhesion molecule 1 [K06491]
  ITGB3 (102570288): integrin subunit beta 3 [K06493]
  106737458: SLAM family member 9 [K06511]
  SLAMF9 (106737879): SLAM family member 9 [K06511]
  106740139: SLAM family member 5-like [K06511]
  CD96 (102570806): CD96 molecule [K06517]
  ICAM2 (102576680): intercellular adhesion molecule 2 [K06523]
  NECTIN2 (102571136): nectin cell adhesion molecule 2 [K06531]
  SLAMF1 (102562177): signaling lymphocytic activation molecule [K06536]
  L1CAM (102572953): L1 cell adhesion molecule [K06550]
  FBXL12 (102562601): hepatic lectin [K06563]
  CD226 (102570818): CD226 molecule [K06567]
  CD244 (102562652): natural killer cell receptor 2B4 [K06582]
  102570284: natural killer cell receptor 2B4 [K06582]
  106739870: natural killer cell receptor 2B4-like [K06582]
  106740204: natural killer cell receptor 2B4-like [K06582]
  109284405: natural killer cell receptor 2B4-like [K06582]
  102563692: nectin-3-like [K06592]
  NECTIN3 (102572340): nectin-4 [K06592]
  NECTIN4 (102572769): nectin cell adhesion molecule 4 [K06593]
  ABL1 (102564337): abelson tyrosine-protein kinase 1 [K06619; EC 2.7.10.2]
  NRP1 (102558314): neuropilin 1 [K06724]
  JAM2 (102573960): junctional adhesion molecule 2 [K06735]
  CDH2 (102559637): cadherin 2 [K06736]
  ROBO1 (102566398): roundabout, axon guidance receptor 1 [K06753]
  ROBO2 (102572349): roundabout guidance receptor 2 [K06754]
  ROBO3 (102577267): roundabout, axon guidance receptor 3 [K06755]
  NRCAM (102571208): neuronal cell adhesion molecule [K06756]
  NFASC (102570743): neurofascin [K06757]
  CNTN1 (102572203): contactin 1 [K06759]
  CNTN2 (102573481): contactin 2 [K06760]
  DCC (102572191): deleted in colorectal carcinoma [K06765]
  MPZ (102573994): myelin protein zero [K06770]
  MAG (102575461): myelin associated glycoprotein [K06771]
  PTPRD (102576393): protein tyrosine phosphatase, receptor type D [K06777; EC 3.1.3.48]
  PTPRS (102571367): protein tyrosine phosphatase, receptor type S [K06778; EC 3.1.3.48]
  CADM3 (102564150): cell adhesion molecule 3 [K06780]
  CADM1 (102557976): cell adhesion molecule 1 [K06781]
  CADM2 (102565717): cell adhesion molecule 2 [K06782]
  CADM4 (102576853): cell adhesion molecule 4 [K06783]
  ROBO4 (102577039): roundabout, axon guidance receptor 4 [K06784]
  JAM3 (102570775): junctional adhesion molecule 3 [K06785]
  IGSF5 (102559310): junctional adhesion molecule 4 [K06786]
  ESAM (102569552): endothelial cell adhesion molecule [K06787]
  CXADR (102571659): coxsackievirus and adenovirus receptor [K06788]
  CLMP (102569345): adipocyte-specific adhesion molecule [K06789]
  NRP2 (102567430): neuropilin 2 [K06819]
  PLXNA1 (102563253): plexin A [K06820]
  PLXNA4 (102563877): plexin A [K06820]
  PLXNA2 (102569128): plexin A [K06820]
  PLXNA3 (102569354): plexin A [K06820]
  SLIT1 (106739336): slit guidance ligand 1 [K06838]
  SLIT2 (102563006): slit guidance ligand 2 [K06839]
  NTN3 (102566574): netrin 3 [K06843]
  102571870: netrin-1 [K06843]
  NTN1 (102572959): netrin 1 [K06843]
  SLIT3 (102558206): slit guidance ligand 3 [K06850]
  FOXO1 (102576430): forkhead box O1 [K07201]
  102562607: tyrosine-protein phosphatase non-receptor type 11 [K07293; EC 3.1.3.48]
  PTPN11 (102570430): protein tyrosine phosphatase, non-receptor type 11 [K07293; EC 3.1.3.48]
  LCP2 (102572806): lymphocyte cytosolic protein 2 [K07361]
  TUBA4A (102565074): tubulin alpha chain [K07374]
  102565488: tubulin alpha-3 chain [K07374]
  102573476: tubulin alpha-8 chain [K07374]
  TUBAL3 (102576504): tubulin alpha-8 chain [K07374]
  106738009: tubulin alpha-1C chain [K07374]
  TUBB1 (102558340): tubulin beta 1 class VI [K07375]
  TUBB4A (102561163): tubulin beta 4A class IVa [K07375]
  TUBB6 (102562723): tubulin beta 6 class V [K07375]
  TUBB (102568349): tubulin beta class I [K07375]
  TUBB2B (102574353): tubulin beta-2 chain [K07375]
  102575024: tubulin beta chain [K07375]
  TUBB3 (102577393): tubulin beta-3 chain [K07375]
  NLGN2 (102557912): neuroligin 2 [K07378]
  NLGN4X (102564198): neuroligin 4, X-linked [K07378]
  NLGN3 (102573383): neuroligin 3 [K07378]
  NLGN1 (106737088): neuroligin 1 [K07378]
  CNTNAP1 (102568795): contactin associated protein 1 [K07379]
  CNTNAP2 (102562909): contactin associated protein-like 2 [K07380]
  UNC5C (102564294): netrin receptor unc-5 [K07521]
  UNC5A (102564534): netrin receptor unc-5 [K07521]
  UNC5D (102569948): netrin receptor unc-5 [K07521]
  UNC5B (102572988): netrin receptor unc-5 [K07521]
  109283736: netrin receptor unc-5 [K07521]
  LRRC4C (102561289): netrin-G1 ligand [K07523]
  SRGAP2 (102561844): SLIT-ROBO Rho GTPase activating protein 2 [K07526]
  SRGAP3 (102569393): SLIT-ROBO Rho GTPase activating protein 3 [K07526]
  SRGAP1 (106736727): SLIT-ROBO Rho GTPase activating protein 1 [K07526]
  RAP1B (102561548): RAP1B, member of RAS oncogene family [K07836]
  ARF6 (102573606): ADP ribosylation factor 6 [K07941]
  SH2D1B (102575227): SH2 domain containing 1B [K07989]
  SH2D1A (102571150): SH2 domain containing 1A [K07990]
  EZR (102566636): ezrin [K08007]
  RAPGEF2 (102563879): Rap guanine nucleotide exchange factor 2 [K08018]
  RAPGEF6 (102557740): Rap guanine nucleotide exchange factor 6 [K08020]
  PTPRZ1 (102574688): protein tyrosine phosphatase, receptor type Z1 [K08114; EC 3.1.3.48]
  TRIO (102558261): trio Rho guanine nucleotide exchange factor [K08810; EC 2.7.11.1]
  ANK2 (102562627): ankyrin 2 [K09255]
  ANK3 (102570231): ankyrin 3 [K09259]
  MYH10 (102559664): myosin heavy chain 10 [K10352]
  MYH9 (102560042): myosin heavy chain 9 [K10352]
  MYH11 (102574262): myosin heavy chain 11 [K10352]
  102574445: myosin-10 [K10352]
  DYNLL2 (102558124): dynein light chain LC8-type 2 [K10418]
  DYNLL1 (102577119): dynein light chain LC8-type 1 [K10418]
  MAP2 (102562826): microtubule associated protein 2 [K10430]
  MYL6 (102575999): myosin light polypeptide 6 [K12751]
  MYL6B (102576229): myosin light chain 6B [K12751]
  MYL9 (102575766): myosin light chain 9 [K12755]
  102560494: myosin regulatory light chain 2, smooth muscle minor isoform [K12757]
  MYL12A (102569016): myosin regulatory light chain 2, smooth muscle minor isoform [K12757]
  CD2AP (102571093): CD2 associated protein [K13738]
  DOK1 (102565346): docking protein 1 [K14752]
  RIMS1 (102574401): regulating synaptic membrane exocytosis 1 [K15291]
  ERC1 (102567581): ELKS/RAB6-interacting/CAST family member 1 [K16072]
  TIGIT (102557747): T-cell immunoreceptor with Ig and ITIM domains [K16350]
  LRFN4 (102575850): leucine rich repeat and fibronectin type III domain containing 4 [K16357]
  LRFN5 (106736987): leucine rich repeat and fibronectin type III domain containing 5 [K16358]
  LRRC4B (102560023): netrin-G3 ligand [K16360]
  CRTAM (102570049): cytotoxic and regulatory T-cell molecule [K16361]
  GLDN (102566665): gliomedin [K16364]
  IQGAP1 (102569599): IQ motif containing GTPase activating protein 1 [K16848]
  ACTR2 (102574273): ARP2 actin related protein 2 homolog [K17260]
  MBP (102569556): myelin basic protein [K17269]
  PRKCQ (106737047): protein kinase C theta [K18052; EC 2.7.11.13]
  NPHS2 (102568120): NPHS2, podocin [K18268]
  ACTR3B (102564093): ARP3 actin related protein 3 homolog B [K18584]
  ACTR3 (106736653): ARP3 actin related protein 3 homolog [K18584]
  PMP22 (102570051): peripheral myelin protein 22 [K19289]
  PRKCB (102572486): protein kinase C beta [K19662; EC 2.7.11.13]
  PRKCG (102574559): protein kinase C gamma [K19663; EC 2.7.11.13]
  NCK2 (102566343): NCK adaptor protein 2 [K19862]
  MTSS1 (102562453): MTSS1, I-BAR domain containing [K20128]
  MTSS2 (102563652): MTSS1L, I-BAR domain containing [K20128]
  DOK2 (102571691): docking protein 2 [K20234]
  GRIP2 (102569760): glutamate receptor interacting protein 2 [K20251]
  GRIP1 (106736911): glutamate receptor interacting protein 1 [K20251]
  CASKIN1 (102558643): CASK interacting protein 1 [K21952]
  CASKIN2 (102564441): CASK interacting protein 2 [K21952]
  WASL (102573657): Wiskott-Aldrich syndrome like [K23612]
  SPTBN2 (102558393): spectrin beta chain, non-erythrocytic 2 [K23932]
  EPB41L1 (102561357): erythrocyte membrane protein band 4.1 like 1 [K23961]
  EPB41L2 (102568827): erythrocyte membrane protein band 4.1 like 2 [K23961]
  EPB41L3 (102570100): erythrocyte membrane protein band 4.1 like 3 [K23961]
  MPP7 (102559392): membrane palmitoylated protein 7 [K24049]
  MPP3 (102559859): membrane palmitoylated protein 3 [K24049]
  NPHS1 (102572209): NPHS1, nephrin [K24496]
  PMP2 (102561529): myelin P2 protein [K24977]
  SLITRK1 (102566597): SLIT and NTRK-like protein 1 [K25832]
  SLITRK2 (102575561): SLIT and NTRK-like protein 2 [K25833]
  SLITRK3 (102570824): SLIT and NTRK-like protein 3 [K25834]
  SLITRK4 (102564153): SLIT and NTRK like family member 4 [K25835]
  SLITRK5 (102557669): SLIT and NTRK-like protein 5 [K25836]
  SLITRK6 (102574867): SLIT and NTRK-like protein 6 [K25837]
  KIRREL3 (102564396): Kirrel/Neph family protein [K25874]
  KIRREL1 (102570826): Kirrel/Neph family protein [K25874]
  106739592: Kirrel/Neph family protein [K25874]
  PPFIA4 (102559796): PTPRF interacting protein alpha 4 [K26226]
  PPFIA3 (102568800): liprin-alpha-3 [K26226]
  PPFIA1 (102570733): PTPRF interacting protein alpha 1 [K26226]
  PPFIA2 (106736815): PTPRF interacting protein alpha 2 [K26226]
  PPFIA3 (106737576): liprin-alpha-3 [K26226]
  JAML (109283874): junctional adhesion molecule-like [K28137]
  PALS2 (106737182): membrane palmitoylated protein 6 [K28619]
